MapMan bin: Cellular respiration > oxidative phosphorylation > NADH dehydrogenase complex > assembly > assembly factor (CIAF1)
Species: Zea mays
Database: MapMan bin assignment (MapMan store resource 537)
Identifier: 2.4.1.5.1
Parent bin: Cellular respiration > oxidative phosphorylation > NADH dehydrogenase complex > assembly

Genes assigned to this bin (1):
- LOC103631682 (LYR family of Fe/S cluster biogenesis protein)
